Organism: Shimia litoralis. Proteins placed by automatic annotation (unreviewed entries).

Sub-pathway: (S)-dihydroorotate from bicarbonate
Step 1 of 3: carbamoyl-phosphate synthase (glutamine-hydrolyzing) (EC 6.3.5.5); glutaminase (EC 3.5.1.2). Genes: carA (FAP39_05590, A0A4U7N892)
  hydrogencarbonate + L-glutamine + 2 ATP + H2O = carbamoyl phosphate + L-glutamate + 2 ADP + phosphate + 2 H(+) [RHEA:18633]
  L-glutamine + H2O = L-glutamate + NH4(+) [RHEA:15889]
Step 1 of 3: carbamoyl-phosphate synthase (glutamine-hydrolyzing) (EC 6.3.5.5); carbamoyl-phosphate synthase (ammonia) (EC 6.3.4.16). Genes: carB (FAP39_04930, A0A4U7N7M5)
  hydrogencarbonate + L-glutamine + 2 ATP + H2O = carbamoyl phosphate + L-glutamate + 2 ADP + phosphate + 2 H(+) [RHEA:18633]
  hydrogencarbonate + NH4(+) + 2 ATP = carbamoyl phosphate + 2 ADP + phosphate + 2 H(+) [RHEA:18029]
Step 2 of 3: aspartate carbamoyltransferase (EC 2.1.3.2). Genes: pyrB (FAP39_00160, A0A4U7NBG6)
  carbamoyl phosphate + L-aspartate = N-carbamoyl-L-aspartate + phosphate + H(+) [RHEA:20013]
Step 3 of 3: dihydroorotase (EC 3.5.2.3). Genes: pyrC (FAP39_03505, A0A4U7N732)
  (S)-dihydroorotate + H2O = N-carbamoyl-L-aspartate + H(+) [RHEA:24296]

Sub-pathway: orotate from (S)-dihydroorotate (quinone route)
Step 1 of 1: dihydroorotate dehydrogenase (quinone) (EC 1.3.5.2). Genes: FAP39_05000 (A0A4V6F215)
  (S)-dihydroorotate + a quinone = orotate + a quinol [RHEA:30187]

Sub-pathway: UMP from orotate
Step 1 of 2: orotate phosphoribosyltransferase (EC 2.4.2.10). Genes: pyrE (FAP39_03510, A0A4V6F253)
  orotidine 5'-phosphate + diphosphate = orotate + 5-phospho-alpha-D-ribose 1-diphosphate [RHEA:10380]
Step 2 of 2: orotidine-5'-phosphate decarboxylase (EC 4.1.1.23). Genes: pyrF (FAP39_12540, A0A4U7MY26)
  orotidine 5'-phosphate + H(+) = UMP + CO2 [RHEA:11596]

Pathway: UMP biosynthesis via de novo pathway (pyrimidine metabolism) in Shimia litoralis.
